# Cationic antimicrobial peptide (CAMP) resistance - Corynebacterium ammoniagenes
KEGG pathway camg01503
Organism: Corynebacterium ammoniagenes (Prokaryotes > Bacteria > Actinomycetota > Corynebacterium)
Genes are placed on KEGG's reference pathway by orthology. The organism may not use every step.
Class: Human Diseases > Drug resistance: antimicrobial

Cationic antimicrobial peptides (CAMPs) play an important role in host defense against microbial infection and are key components of the innate immune response. These are found among all classes of life ranging from prokaryotes to humans. In addition to the natural peptides, thousands of synthetic variants have been produced. CAMPs weaken the integrity of the bacterial inner and outer membranes and subsequently kill bacterial cells. On the other hand, bacteria have developed a number of mechanisms against CAMPs. These resistance mechanisms include decreased affinity to CAMPs by substitution of anionic cell surface constituents with cationic molecules; biosynthesis and crosslinking of cell envelope components; external trapping mechanisms that bind or neutralize the CAMPs by direct secretion of proteins, or the release of CAMPs binding molecules from the host cell surface; membrane efflux pumps; and production of peptidases.

Genes
CAMM_12800: N-acetylmuramoyl-L-alanine amidase [K01448; EC 3.5.1.28]
CAMM_00705: peptidylprolyl isomerase [K03767; EC 5.2.1.8]
